Pathway: Viral life cycle - HIV-1 - Mycetomoellerius zeteki
KEGG pathway mzt03250
Organism: Mycetomoellerius zeteki (Eukaryotes > Animals > Insects > Hymenoptera)
The steps and any description are KEGG's general ones. This genome's genes are matched to them by orthology.
Only part of this genome's gene assignments is listed here.
Class: Genetic Information Processing > Information processing in viruses

[Interactions and regulation (reference wiring, genes placed by orthology)]
- Hrs binds TSG101.
- Tnpo-SR binds Cpsf6.
- Cpsf6 binds Tnpo-SR.
- Ran binds emb.
- Cdk9 phosphorylates Nelf-A/NELF-B/TH1 and spt4/Spt5/108729065 [SUPT5H].

[Genes]
- Cdk9 (108724402): cyclin-dependent kinase 9 [K02211; EC 2.7.11.22, 2.7.11.23]
- 108727213: CREB-binding protein isoform X1 [K04498; EC 2.3.1.48]
- 108721064: histone acetyltransferase KAT2A [K06062; EC 2.3.1.48]
- 108721101: histone acetyltransferase KAT2A [K06062; EC 2.3.1.48]
- Ran (108727198): (RefSeq) GTP-binding nuclear protein Ran [K07936]
- 108721153: peptidyl-prolyl cis-trans isomerase NIMA-interacting 1 [K09578; EC 5.2.1.8]
- Snr1 (108721217): (RefSeq) SWI\/SNF-related matrix-associated actin-dependent regulator of chromatin subfamily B member 1 [K11648]
- 108730361: E3 SUMO-protein ligase RanBP2 [K12172; EC 2.3.2.-]
- Hrs (108729858): hepatocyte growth factor-regulated tyrosine kinase substrate [K12182]
- TSG101 (108722166): ESCRT-I complex subunit TSG101 [K12183]
- Vps20 (108731632): charged multivesicular body protein 6 [K12195]
- Vps4 (108722177): vacuolar protein-sorting-associated protein 4 [K12196]
- ALiX (108729682): programmed cell death 6-interacting protein [K12200]
- emb (108721969): (RefSeq) exportin-1 isoform X1 [K14290]
- 108731236: nuclear pore complex protein Nup153 [K14296]
- Cpsf6 (108720465): cleavage and polyadenylation specificity factor subunit 6/7 [K14398]
- spt4 (108720776): transcription elongation factor SPT4 [K15171]
- 108729065: transcription elongation factor SPT5 [K15172]
- Spt5 (108729135): transcription elongation factor SPT5 [K15172]
- Nelf-A (108727970): negative elongation factor A [K15179]
- NELF-B (108725600): negative elongation factor B [K15180]
- TH1 (108731239): negative elongation factor C/D [K15181]
- ear (108727969): (RefSeq) protein AF-9 [K15187]
- 108728277: cyclin T [K15188]
- Tnpo-SR (108729822): transportin-3 [K15436]
- BicD (108729296): protein bicaudal D [K18739]
- Jasper (108731551): PC4 and SFRS1-interacting protein [K25057]
